MapMan bin: RNA processing > RNA surveillance > exosome complex > associated co-factor activities > RNA degradation surveillance factor (SOP1)
Species: Olea europaea
Database: MapMan bin assignment (PLAZA 5.0)
Identifier: 16.4.1.2.4
Parent bin: RNA processing > RNA surveillance > exosome complex > associated co-factor activities

Genes assigned to this bin (2):
- Oeu030983.1
- Oeu047172.1
